Biotin biosynthesis in Thalassococcus S3

Genome GCF_004216475.1 (Alphaproteobacteria); 5 of 8 orthologous groups present.

- UbiE, Ubiquinone/menaquinone biosynthesis C-methylase UbiE/MenG (COG2226): CFI11_RS00805 (WP_130402116.1, 209 aa), CFI11_RS00990 (WP_130402188.1, 250 aa), CFI11_RS09050 (WP_130405155.1, 207 aa), CFI11_RS11175 (WP_130405932.1, 277 aa), CFI11_RS21985 (WP_130409629.1, 213 aa), CFI11_RS22005 (WP_130409633.1, 205 aa), CFI11_RS22045 (WP_130409640.1, 240 aa)
- CypX, Cytochrome P450 (COG2124; EC 1.14.14.46): CFI11_RS00380 (WP_130401945.1, 447 aa), CFI11_RS02270 (WP_130402657.1, 452 aa), CFI11_RS05130 (WP_130403704.1, 418 aa), CFI11_RS09330 (WP_130405258.1, 393 aa), CFI11_RS09975 (WP_130405496.1, 393 aa), CFI11_RS12725 (WP_130406494.1, 451 aa), CFI11_RS16405 (WP_130407843.1, 399 aa)
- BioF, 7-keto-8-aminopelargonate synthetase (COG0156; EC 2.3.1.47): CFI11_RS00970 (WP_130402180.1, 394 aa), CFI11_RS09450 (WP_130405296.1, 407 aa), CFI11_RS23770 (WP_130410212.1, 404 aa)
- BioA, Adenosylmethionine-8-amino-7-oxononanoate aminotransferase (COG0161; EC 2.6.1.62): CFI11_RS00645 (WP_130402054.1, 465 aa), CFI11_RS05260 (WP_130403756.1, 450 aa), CFI11_RS17920 (WP_130408397.1, 463 aa), CFI11_RS21200 (WP_130409480.1, 449 aa), CFI11_RS22090 (WP_130409649.1, 442 aa)
- BirA2, Biotin-protein ligase (COG0340; EC 6.3.4.15): CFI11_RS08980 (WP_130405129.1, 249 aa), CFI11_RS14275 (WP_130410023.1, 225 aa)
Not found in this genome: BioW (COG1424), BioD (COG0132), BioB (COG0502)
